Organism: Chaetorhynchus papuensis. Proteins placed by automatic annotation (unreviewed entries).

Sub-pathway: glutaryl-CoA from L-lysine
Step 1 of 6: saccharopine dehydrogenase (NAD(+), L-glutamate-forming) (EC 1.5.1.9); saccharopine dehydrogenase (NADP(+), L-lysine-forming) (EC 1.5.1.8). Genes: Aass (CHAPAP_R09984, A0A7K8IRH9)
  L-saccharopine + NAD(+) + H2O = (S)-2-amino-6-oxohexanoate + L-glutamate + NADH + H(+) [RHEA:24520]
  L-saccharopine + NADP(+) + H2O = L-lysine + 2-oxoglutarate + NADPH + H(+) [RHEA:19373]

Not placed at a step:
Other members. Genes: Dlst (CHAPAP_R04431, A0A7K8JHA6)

Pathway: L-lysine degradation via saccharopine pathway (amino-acid degradation) in Chaetorhynchus papuensis.
